Dimethylallyl diphosphate biosynthesis in Horornis vulcanius

Class: Isoprenoid biosynthesis. Proteins placed by automatic annotation (unreviewed entries).

Sub-pathway: dimethylallyl diphosphate from isopentenyl diphosphate
Step 1 of 1: isopentenyl-diphosphate Delta-isomerase (EC 5.3.3.2). Genes: Idi1 (HORVUL_R05700, A0A7L3M3K4)
  isopentenyl diphosphate = dimethylallyl diphosphate [RHEA:23284]
